A KEGG organism pathway
Organism: Mesocricetus auratus (golden hamster) (Eukaryotes > Animals > Mammals > Rodents)
The steps and any description are KEGG's general ones. This genome's genes are matched to them by orthology.

Interactions and regulation (reference wiring, genes placed by orthology):
  [Protein]-N(epsilon)-(carboxymethyl)lysine/[Protein]-N(epsilon)-(carboxyethyl)lysine/[Protein]-pyrraline activates Olr1 and Ager.
  Ager indirectly activates Hydrogen peroxide/Superoxide.
  Ager indirectly activates the complex of Rac1 + Nox1/Cybb + 101822574 [CYBA] + Ncf1 + Ncf2 + Ncf4.
  The complex of Rac1 + Nox1/Cybb + 101822574 [CYBA] + Ncf1 + Ncf2 + Ncf4 activates Hydrogen peroxide/Superoxide.
  Hydrogen peroxide/Superoxide indirectly activates Src.
  Src activates Rac1, Cdc42/101824325 [CDC42] and Hras group (Hras, Kras, Nras, 121137054 [NRAS]).
  Src indirectly activates Jak2.
  Jak2 activates Stat3 by phosphorylation.
  Hras group activates Mapk1/Mapk3 and Mapk14 group (Mapk14, Mapk13, Mapk11, Mapk12).
  Mapk14 group indirectly activates Nfkb1/Rela.
  Nfkb1/Rela represses expression of Nos3 and Bcl2.
  Nfkb1/Rela activates Sele, Selp, Icam1, Vcam1, 101838866 [CCL2]/101839392 [CCL2], Mmp9/101824185 [MMP1]/101834647 [MMP3], Fas, Il1b, Il6 and Tnf.
  Mapk1/Mapk3 indirectly activates Nfkb1/Rela.
  Cdc42/101824325 [CDC42] activates Map2k4/Map2k7 and Map2k3/Map2k6.
  Map2k3/Map2k6 activates Mapk14 group by phosphorylation.
  Map2k4/Map2k7 activates Mapk8/Mapk9/Mapk10 by phosphorylation.
  Mapk8/Mapk9/Mapk10 activates Fos/Jun by phosphorylation.
  Fos/Jun induces expression of 101838866 [CCL2]/101839392 [CCL2] and Icam1.
  Rac1 activates Map2k4/Map2k7 and Map2k3/Map2k6.
  Olr1 activates Rock2.
  Olr1 binds Arhgef1.
  Olr1 indirectly activates Mapk8/Mapk9/Mapk10, Prkca and the complex of Rac1 + Nox1/Cybb + 101822574 [CYBA] + Ncf1 + Ncf2 + Ncf4.
  Arhgef1 activates 101824185 [MMP1] and Rhoa/101833518 [RHOA].
  101824185 [MMP1] activates Rhoa/101833518 [RHOA].
  Rhoa/101833518 [RHOA] activates Rock2.
  Rock2 inhibits Nos3 by phosphorylation.
  Prkca indirectly activates Pou2f3/Pou2f1/Pou2f2.
  Pou2f3/Pou2f1/Pou2f2 induces expression of Olr1, Cd40 and Cd40lg.
  Pou2f3/Pou2f1/Pou2f2 represses expression of 101844540 [CYP1A1] group (101844540 [CYP1A1], 101830438 [CYP2J], 101830700 [CYP2J], 101841191 [CYP2J], 101841462 [CYP2J]).
  Mapk8/Mapk9/Mapk10 indirectly inhibits Sod2.
  Pik3cb group (Pik3cb, Pik3cd, Pik3ca, Pik3r2, Pik3r1, 101831400 [PIK3R1_2_3]) activates Phosphatidylinositol-3,4,5-trisphosphate.
  Phosphatidylinositol-3,4,5-trisphosphate activates Akt1/Akt3/Akt2.
  Akt1/Akt3/Akt2 activates Bcl2l1 and Bcl2.
  Akt1/Akt3/Akt2 activates Nos3 by phosphorylation.
  Akt1/Akt3/Akt2 inhibits Bax and Bad by phosphorylation.
  Hspd1 group (Hspd1, Hspa8, Hspa2, Hspa4, Hsp90aa1, Hsp90ab1, Hsp90b1, 106021236 [groEL], 121137093 [groEL], 101828609 [HSPA1_6_8], 101830239 [HSPA1_6_8], 121134227 [HSPA1_6_8], 121140148 [HSPA1_6_8], 101833905 [HSP90A], 110342745 [HSP90A]) activates Tlr2.
  Tlr2 activates the complex of Myd88 + Tirap.
  Ncf1 indirectly activates Hydrogen peroxide/Superoxide.
  Lbp binds Cd14.
  Cd14 activates Tlr4.
  Tlr4 activates the complex of Myd88 + Tirap and Ticam2.
  Ticam2 activates Ticam1.
  Ticam1 activates the complex of Traf3 + Mib2/Mib1.
  The complex of Traf3 + Mib2/Mib1 activates Tank.
  Tank activates the complex of Tbk1 + Ikbke.
  The complex of Tbk1 + Ikbke activates Irf7 and Irf3 by phosphorylation.
  Irf7 induces expression of Ifnb1 group (Ifnb1, 101824534 [IFNA], 101824794 [IFNA], 101836618 [IFNA], 101836898 [IFNA], 121144094 [IFNA], 121144095 [IFNA], 121144097 [IFNA], 121144098 [IFNA], 121144100 [IFNA], 121144101 [IFNA], 121144102 [IFNA], 121144103 [IFNA], 121144104 [IFNA], 121144105 [IFNA]).
  Irf3 induces expression of Ifnb1 group.
  Ly96 binds Tlr4.
  Myd88 activates the complex of Irak1 + Traf6 + Irak4.
  Traf6 activates the complex of Map3k7 + Tab1 + Tab2.
  Map3k7 activates Chuk/Ikbkb/Ikbkg, Map2k3/Map2k6 and Map2k4/Map2k7 by phosphorylation.
  Chuk/Ikbkb/Ikbkg phosphorylates Nfkbia.
  Nfkb1/Rela induces expression of Sele, Selp, Icam1, Vcam1, 101838866 [CCL2]/101839392 [CCL2], Mmp9/101824185 [MMP1]/101834647 [MMP3], Fas, Il1b, Il6 and Tnf.
  Cd36 binds Lyn.
  Lyn activates Ptk2 and Vav1/Vav2/Vav3.
  Vav1/Vav2/Vav3 activates Rac1.
  Rac1 activates the complex of Nox1/Cybb + 101822574 [CYBA] + Ncf1 + Ncf2 + Ncf4.
  The complex of Pparg + Rxra/Rxrb/Rxrg induces expression of Cd36 and Pparg.
  Tlr2/Tlr4/Tlr6 activates the complex of Myd88 + Tirap.
  Tlr2/Tlr4/Tlr6 indirectly activates Mapk1/Mapk3.
  Mapk1/Mapk3 indirectly activates Rap1a/Rap1b.
  Rap1a/Rap1b activates Rac1.
  Olr1 indirectly activates the complex of Nox1/Cybb + 101822574 [CYBA] + Ncf1 + Ncf2 + Ncf4.
  101822574 [CYBA] activates Hydrogen peroxide/Superoxide.
  Hydrogen peroxide/Superoxide indirectly activates Nfkb1/Rela.
  Nfkb1/Rela induces expression of Ccl5, Ccl3, 101827575 [CXCL1_2_3]/101834882 [CXCL1_2_3]/121140874 [CXCL1_2_3], Il12a/Il12b, Nlrp3, Il18 and Olr1.
  Myd88 activates the complex of Irak1 + Traf6 + Irak4.
  Calcium cation activates Camk2g group (Camk2g, Camk2d, Camk2b, Camk2a).
  Camk2g group indirectly activates Hydrogen peroxide.
  Traf6 activates the complex of Map3k7 + Tab1 + Tab2.
  The complex of Map3k7 + Tab1 + Tab2 activates Chuk/Ikbkb/Ikbkg by phosphorylation.
  Nfkbia dissociates from Nfkb1/Rela.
  Hspa5 inhibits Atf6, Eif2ak3 and Ern1.
  Ern1 activates Traf2.
  Traf2 activates Map3k7, Map3k5 and Xbp1/101833227 [XBP1].
  Map3k5 activates Mapk8/Mapk9/Mapk10 by phosphorylation.
  Map3k7 indirectly activates Nfkb1/Rela.
  Eif2ak3 activates Eif2s1.
  Eif2s1 activates Atf4.
  Atf4 induces expression of Ddit3.
  Ddit3 induces expression of Ero1a.
  Ero1a indirectly activates Itpr1.
  Nlrp3 binds 101843909 [PYCARD].
  101843909 [PYCARD] binds 101833858 [CASP1].
  101833858 [CASP1] activates 101833858 [CASP1].
  101833858 [CASP1] activates Il1b and Il18.
  Tnfsf10 activates 101833926 [TNFRSF10A_B].
  101833926 [TNFRSF10A_B] indirectly activates Casp8.
  Casp8 activates Bid, Casp6, Casp3 and Casp7.
  Vldlr activates Pik3cb group.
  Phosphatidylinositol-3,4,5-trisphosphate activates Pdpk1 and Plcb1 group (Plcb1, Plcb3, Plcb4, Plcb2, Plcg1).
  Plcb1 group activates D-myo-Inositol 1,4,5-trisphosphate.
  Pdpk1 activates Akt1/Akt3/Akt2.
  Akt1/Akt3/Akt2 inhibits Gsk3b by phosphorylation.
  Gsk3b inhibits Nfatc1/Nfatc2/Nfatc3 by phosphorylation.
  Calcium cation binds Calm3 group (Calm3, Calm1, Calm2, Calml4, Calml6, 101825969 [CALM], 101833206 [CALM], 101840179 [CALM], 101840457 [CALM], 121136988 [CALM]).
  Calm3 group activates Ppp3cc group (Ppp3cc, Ppp3ca, Ppp3cb, Ppp3r2, Ppp3r1).
  Ppp3cc group activates Nfatc1/Nfatc2/Nfatc3 by dephosphorylation.
  Tnf activates Tnfrsf1a.
  Tnfrsf1a indirectly activates Casp8.
  Faslg activates Fas.
  Fas indirectly activates Casp8.
  Olr1 indirectly inhibits Bcl2.
  Olr1 indirectly induces expression of Bax.
  Bcl2 inhibits Bax.
  101828663 [CYC] group (101828663 [CYC], 101840173 [CYC], 101842058 [CYC], 106021303 [CYC], 110342638 [CYC], 121136793 [CYC], 121140190 [CYC]) activates Casp9.
  101828663 [CYC] group binds Apaf1.
  Casp9 activates Casp6, Casp3 and Casp7.

Genes:
  Pik3cb (101823280): phosphatidylinositol 4,5-bisphosphate 3-kinase catalytic subunit beta isoform [K00922; EC 2.7.1.153]
  Pik3cd (101828739): phosphatidylinositol 4,5-bisphosphate 3-kinase catalytic subunit delta isoform isoform X4 [K00922; EC 2.7.1.153]
  Pik3ca (101843471): phosphatidylinositol 4,5-bisphosphate 3-kinase catalytic subunit alpha isoform [K00922; EC 2.7.1.153]
  Plcg1 (101824564): LOW QUALITY PROTEIN: 1-phosphatidylinositol 4,5-bisphosphate phosphodiesterase gamma-1 [K01116; EC 3.1.4.11]
  101833858: caspase-1 isoform X1 [K01370; EC 3.4.22.36]
  101824185: interstitial collagenase A [K01388; EC 3.4.24.7]
  101834647: stromelysin-1 isoform X1 [K01394; EC 3.4.24.17]
  Mmp9 (101823596): matrix metalloproteinase-9 [K01403; EC 3.4.24.35]
  Apaf1 (101832699): apoptotic protease-activating factor 1 [K02084]
  Bad (101836153): bcl2-associated agonist of cell death isoform X1 [K02158]
  Bax (101842912): apoptosis regulator BAX isoform X1 [K02159]
  Bcl2 (101833785): apoptosis regulator Bcl-2 [K02161]
  Calm3 (101823161): calmodulin-3 [K02183]
  101825969: calmodulin-1-like [K02183]
  Calm1 (101828975): calmodulin-1 [K02183]
  Calm2 (101832379): calmodulin-2 [K02183]
  101833206: calmodulin-A-like [K02183]
  Calml4 (101834468): calmodulin-like protein 4 [K02183]
  101840179: calmodulin-like protein 3 [K02183]
  101840457: calmodulin-4 [K02183]
  Calml6 (121135759): calmodulin-like protein 6 [K02183]
  121136988: calmodulin-alpha-like [K02183]
  Casp3 (101828960): caspase-3 [K02187; EC 3.4.22.56]
  Nfkb1 (101839499): nuclear factor NF-kappa-B p105 subunit isoform X1 [K02580]
  Pik3r2 (101829045): phosphatidylinositol 3-kinase regulatory subunit beta isoform X2 [K02649]
  101831400: phosphatidylinositol 3-kinase regulatory subunit gamma isoform X1 [K02649]
  Pik3r1 (101835039): phosphatidylinositol 3-kinase regulatory subunit alpha isoform X1 [K02649]
  Prkca (101837515): protein kinase C alpha type isoform X1 [K02677; EC 2.7.11.13]
  Hras (101838968): GTPase HRas isoform X1 [K02833]
  Gsk3b (101836282): glycogen synthase kinase-3 beta isoform X1 [K03083; EC 2.7.11.26]
  Tnf (101843732): tumor necrosis factor [K03156]
  Tnfrsf1a (101840696): tumor necrosis factor receptor superfamily member 1A [K03158]
  Cd40 (101822705): tumor necrosis factor receptor superfamily member 5 isoform X2 [K03160]
  Cd40lg (101834854): CD40 ligand [K03161]
  Traf2 (101823322): TNF receptor-associated factor 2 isoform X3 [K03173; EC 2.3.2.27]
  Traf3 (101831388): TNF receptor-associated factor 3 isoform X1 [K03174]
  Traf6 (101830563): TNF receptor-associated factor 6 [K03175; EC 2.3.2.27]
  Eif2s1 (101827052): eukaryotic translation initiation factor 2 subunit 1 [K03237]
  101828609: heat shock 70 kDa protein 1-like [K03283]
  101830239: heat shock 70 kDa protein 1A [K03283]
  Hspa8 (101844643): heat shock cognate 71 kDa protein [K03283]
  121134227: heat shock 70 kDa protein 1A [K03283]
  121140148: LOW QUALITY PROTEIN: heat shock cognate 71 kDa protein-like [K03283]
  Hspd1 (101844216): 60 kDa heat shock protein, mitochondrial [K04077; EC 5.6.1.7]
  106021236: 60 kDa heat shock protein, mitochondrial-like [K04077; EC 5.6.1.7]
  121137093: LOW QUALITY PROTEIN: 60 kDa heat shock protein, mitochondrial-like [K04077; EC 5.6.1.7]
  Hsp90aa1 (101829781): heat shock protein HSP 90-alpha [K04079]
  101833905: LOW QUALITY PROTEIN: heat shock protein HSP 90-beta-like [K04079]
  Hsp90ab1 (101837956): heat shock protein HSP 90-beta [K04079]
  110342745: heat shock protein HSP 90-alpha-like [K04079]
  Ppp3cc (101833150): serine/threonine-protein phosphatase 2B catalytic subunit gamma isoform isoform X1 [K04348; EC 3.1.3.16]
  Ppp3ca (101838431): serine/threonine-protein phosphatase 2B catalytic subunit alpha isoform isoform X1 [K04348; EC 3.1.3.16]
  Ppp3cb (101840210): serine/threonine-protein phosphatase 2B catalytic subunit beta isoform isoform X1 [K04348; EC 3.1.3.16]
  Rap1a (101841364): ras-related protein Rap-1A isoform X1 [K04353]
  Mapk1 (101825943): mitogen-activated protein kinase 1 [K04371; EC 2.7.11.24]
  Mapk3 (101841668): LOW QUALITY PROTEIN: mitogen-activated protein kinase 3 [K04371; EC 2.7.11.24]
  Atf4 (101834246): cyclic AMP-dependent transcription factor ATF-4 [K04374]
  Fos (101831721): proto-oncogene c-Fos [K04379]
  Faslg (101843397): tumor necrosis factor ligand superfamily member 6 isoform X1 [K04389]
  Fas (101823945): tumor necrosis factor receptor superfamily member 6 isoform X1 [K04390]
  Cd14 (101839548): monocyte differentiation antigen CD14 [K04391]
  Rac1 (101841113): ras-related C3 botulinum toxin substrate 1 isoform X2 [K04392]
  101824325: cell division control protein 42 homolog [K04393]
  Cdc42 (101826731): cell division control protein 42 homolog isoform X1 [K04393]
  Casp6 (101826042): LOW QUALITY PROTEIN: caspase-6 [K04396; EC 3.4.22.59]
  Casp7 (101825089): caspase-7 [K04397; EC 3.4.22.60]
  Casp8 (101825474): caspase-8 isoform X1 [K04398; EC 3.4.22.61]
  Casp9 (101844218): caspase-9 [K04399; EC 3.4.22.62]
  Tab1 (101832517): TGF-beta-activated kinase 1 and MAP3K7-binding protein 1 [K04403]
  Tab2 (101844616): TGF-beta-activated kinase 1 and MAP3K7-binding protein 2 isoform X1 [K04404]
  Map3k5 (101833650): mitogen-activated protein kinase kinase kinase 5 [K04426; EC 2.7.11.25]
  Map3k7 (101822685): mitogen-activated protein kinase kinase kinase 7 isoform X1 [K04427; EC 2.7.11.25]
  Map2k4 (101823794): dual specificity mitogen-activated protein kinase kinase 4 isoform X3 [K04430; EC 2.7.12.2]
  Map2k7 (101838095): dual specificity mitogen-activated protein kinase kinase 7 isoform X1 [K04431; EC 2.7.12.2]
  Map2k3 (101838194): dual specificity mitogen-activated protein kinase kinase 3 isoform X1 [K04432; EC 2.7.12.2]
  Map2k6 (101833237): dual specificity mitogen-activated protein kinase kinase 6 isoform X1 [K04433; EC 2.7.12.2]
  Mapk8 (101827071): mitogen-activated protein kinase 8 isoform X1 [K04440; EC 2.7.11.24]
  Mapk9 (101832187): mitogen-activated protein kinase 9 isoform X1 [K04440; EC 2.7.11.24]
  Mapk10 (101841730): mitogen-activated protein kinase 10 isoform X1 [K04440; EC 2.7.11.24]
  Mapk14 (101824303): mitogen-activated protein kinase 14 isoform X1 [K04441; EC 2.7.11.24]
  Mapk13 (101824910): mitogen-activated protein kinase 13 [K04441; EC 2.7.11.24]
  Mapk11 (101826592): mitogen-activated protein kinase 11 isoform X1 [K04441; EC 2.7.11.24]
  Mapk12 (101833914): mitogen-activated protein kinase 12 [K04441; EC 2.7.11.24]
  Nfatc1 (101844781): nuclear factor of activated T-cells, cytoplasmic 1 isoform X1 [K04446]
  Jak2 (101831977): tyrosine-protein kinase JAK2 [K04447; EC 2.7.10.2]
  Jun (101829259): transcription factor AP-1 [K04448]
  Tp53 (101833915): cellular tumor antigen p53 [K04451]
  Ddit3 (110342739): DNA damage-inducible transcript 3 protein [K04452]
  Akt1 (101825464): RAC-alpha serine/threonine-protein kinase [K04456; EC 2.7.11.1]
  Akt3 (101840296): RAC-gamma serine/threonine-protein kinase [K04456; EC 2.7.11.1]
  Akt2 (101842312): RAC-beta serine/threonine-protein kinase isoform X1 [K04456; EC 2.7.11.1]
  Chuk (101837015): inhibitor of nuclear factor kappa-B kinase subunit alpha isoform X1 [K04467; EC 2.7.11.10]
  Rhoa (101831918): transforming protein RhoA [K04513]
  101833518: transforming protein RhoA-like [K04513]
  Camk2g (101830635): calcium/calmodulin-dependent protein kinase type II subunit gamma isoform X5 [K04515; EC 2.7.11.17]
  Camk2d (101833285): calcium/calmodulin-dependent protein kinase type II subunit delta isoform X1 [K04515; EC 2.7.11.17]
  Camk2b (101833722): calcium/calmodulin-dependent protein kinase type II subunit beta isoform X13 [K04515; EC 2.7.11.17]
  Camk2a (101841273): calcium/calmodulin-dependent protein kinase type II subunit alpha isoform X1 [K04515; EC 2.7.11.17]
  Il1b (101839008): interleukin-1 beta [K04519]
  Sod2 (101834519): superoxide dismutase [Mn], mitochondrial [K04564; EC 1.15.1.1]
  Bcl2l1 (101834682): bcl-2-like protein 1 [K04570]
  Stat3 (101834358): signal transducer and activator of transcription 3 isoform X1 [K04692]
  Tnfsf10 (101826873): tumor necrosis factor ligand superfamily member 10 [K04721]
  101833926: tumor necrosis factor receptor superfamily member 10B [K04722]
  Bid (110340167): BH3-interacting domain death agonist [K04726]
  Myd88 (101828578): myeloid differentiation primary response protein MyD88 [K04729]
  Irak1 (101830300): interleukin-1 receptor-associated kinase 1 isoform X4 [K04730; EC 2.7.11.1]
  Irak4 (101824326): interleukin-1 receptor-associated kinase 4 [K04733; EC 2.7.11.1]
  Nfkbia (101835014): NF-kappa-B inhibitor alpha [K04734]
  Rela (101831177): transcription factor p65 isoform X1 [K04735]
  Itpr1 (101836776): inositol 1,4,5-trisphosphate receptor type 1 isoform X2 [K04958]
  Lbp (101826995): lipopolysaccharide-binding protein [K05399]
  Ly96 (101836262): LOW QUALITY PROTEIN: lymphocyte antigen 96 [K05400]
  Tirap (101839883): toll/interleukin-1 receptor domain-containing adapter protein isoform X2 [K05403]
  Il6 (101839443): interleukin-6 [K05405]
  Il12a (101844248): interleukin-12 subunit alpha precursor [K05406]
  Ccl3 (101832203): chemokine (C-C motif) ligand 3 precursor [K05408]
  Ticam2 (101833053): TIR domain-containing adapter molecule 2 [K05409]
  Tbk1 (101842633): LOW QUALITY PROTEIN: serine/threonine-protein kinase TBK1 [K05410; EC 2.7.11.10]
  Irf3 (101827541): interferon regulatory factor 3 isoform X2 [K05411]
  101824534: interferon alpha-12-like [K05414]
  101824794: interferon alpha-9-like [K05414]
  101836618: interferon alpha-12-like [K05414]
  101836898: interferon alpha-12-like [K05414]
  121144094: interferon alpha-12-like [K05414]
  121144095: interferon alpha-12-like [K05414]
  121144097: interferon alpha-12-like [K05414]
  121144098: interferon alpha-12-like [K05414]
  121144100: interferon alpha-9-like [K05414]
  121144101: interferon alpha-12-like [K05414]
  121144102: interferon alpha-12-like [K05414]
  121144103: interferon alpha-12-like [K05414]
  121144104: interferon alpha-12-like [K05414]
  121144105: interferon alpha-12-like [K05414]
  Ifnb1 (121144026): interferon beta [K05415]
  Il12b (101843678): interleukin-12 subunit beta precursor [K05425]
  Il18 (101836016): interleukin-18 [K05482]
  101827575: C-X-C motif chemokine 2-like [K05505]
  101834882: C-X-C motif chemokine 2 [K05505]
  121140874: growth-regulated alpha protein [K05505]
  Nfe2l2 (101833034): nuclear factor erythroid 2-related factor 2 isoform X1 [K05638]
  Abca1 (101838333): phospholipid-transporting ATPase ABCA1 isoform X2 [K05641]
  Abcg1 (101825133): ATP-binding cassette sub-family G member 1 isoform X1 [K05679]
  Src (101834139): proto-oncogene tyrosine-protein kinase Src isoform X1 [K05704; EC 2.7.10.2]
  Ptk2 (101843989): focal adhesion kinase 1 isoform X1 [K05725; EC 2.7.10.2]
  Vav1 (101822781): proto-oncogene vav [K05730]
  Vav2 (101829386): guanine nucleotide exchange factor VAV2 isoform X6 [K05730]
  Vav3 (101838062): guanine nucleotide exchange factor VAV3 isoform X2 [K05730]
  Ticam1 (101834348): TIR domain-containing adapter molecule 1 [K05842]
  Lyn (101823786): tyrosine-protein kinase Lyn isoform X1 [K05854; EC 2.7.10.2]
  Plcb1 (101830949): 1-phosphatidylinositol 4,5-bisphosphate phosphodiesterase beta-1 isoform X1 [K05858; EC 3.1.4.11]
  Plcb3 (101834401): 1-phosphatidylinositol 4,5-bisphosphate phosphodiesterase beta-3 isoform X1 [K05858; EC 3.1.4.11]
  Plcb4 (101834708): 1-phosphatidylinositol 4,5-bisphosphate phosphodiesterase beta-4 isoform X1 [K05858; EC 3.1.4.11]
  Plcb2 (101842030): 1-phosphatidylinositol 4,5-bisphosphate phosphodiesterase beta-2 isoform X1 [K05858; EC 3.1.4.11]
  Cd36 (101829279): platelet glycoprotein 4 [K06259]
  Ppp3r2 (106021831): calcineurin subunit B type 2 [K06268]
  Ppp3r1 (121134668): calcineurin subunit B type 1 isoform X1 [K06268]
  Pdpk1 (101835018): 3-phosphoinositide-dependent protein kinase 1 isoform X3 [K06276; EC 2.7.11.1]
  Icam1 (101843694): intercellular adhesion molecule 1 isoform X2 [K06490]
  Sele (101827491): E-selectin [K06494]
  Selp (101834270): P-selectin isoform X1 [K06496]
  Vcam1 (101830979): vascular cell adhesion protein 1 [K06527]
  Ikbkb (101834429): inhibitor of nuclear factor kappa-B kinase subunit beta isoform X2 [K07209; EC 2.7.11.10]
  Ikbkg (101824046): NF-kappa-B essential modulator isoform X1 [K07210]
  Ikbke (101838877): inhibitor of nuclear factor kappa-B kinase subunit epsilon isoform X1 [K07211; EC 2.7.11.10]
  101844540: cytochrome P450 1A1 [K07408; EC 1.14.14.1]
  101830438: cytochrome P450 2J4 isoform X1 [K07418; EC 1.14.14.1, 1.14.14.73, 1.14.14.74, 1.14.14.75]
  101830700: cytochrome P450 2J3 isoform X1 [K07418; EC 1.14.14.1, 1.14.14.73, 1.14.14.74, 1.14.14.75]
  101841191: cytochrome P450 2J3 isoform X1 [K07418; EC 1.14.14.1, 1.14.14.73, 1.14.14.74, 1.14.14.75]
  101841462: cytochrome P450 2J4 [K07418; EC 1.14.14.1, 1.14.14.73, 1.14.14.74, 1.14.14.75]
  Kras (101835944): GTPase KRas isoform X1 [K07827]
  Nras (101841999): GTPase NRas isoform X1 [K07828]
  121137054: GTPase NRas-like [K07828]
  Rap1b (101823756): ras-related protein Rap-1b [K07836]
  Nox1 (101842347): NADPH oxidase 1 [K08008]
  101822574: cytochrome b-245 light chain [K08009]
  Ncf2 (101829248): neutrophil cytosol factor 2 [K08010]
  Ncf1 (106021959): neutrophil cytosol factor 1 [K08011]
  Ncf4 (101823353): neutrophil cytosol factor 4 [K08012]
  Rxra (101830118): retinoic acid receptor RXR-alpha [K08524]
  Rxrb (101837116): LOW QUALITY PROTEIN: retinoic acid receptor RXR-beta [K08525]
  Rxrg (101839118): retinoic acid receptor RXR-gamma isoform X1 [K08526]
  Pparg (101829400): peroxisome proliferator-activated receptor gamma isoform X1 [K08530]
  101828663: cytochrome c [K08738]
  101840173: cytochrome c [K08738]
  101842058: cytochrome c [K08738]
  106021303: cytochrome c [K08738]
  110342638: cytochrome c [K08738]
  121136793: cytochrome c [K08738]
  121140190: cytochrome c [K08738]
  Apoa1 (101841336): apolipoprotein A-I precursor [K08757]
  Apoa4 (101831562): apolipoprotein A-IV [K08760]
  Olr1 (101828688): oxidized low-density lipoprotein receptor 1 [K08763]
  Ern1 (101832446): serine/threonine-protein kinase/endoribonuclease IRE1 isoform X1 [K08852; EC 2.7.11.1, 3.1.26.-]
  Eif2ak3 (101843225): eukaryotic translation initiation factor 2-alpha kinase 3 [K08860; EC 2.7.11.1]
  Xbp1 (101823789): LOW QUALITY PROTEIN: X-box-binding protein 1 [K09027]
  101833227: uncharacterized protein LOC101833227 [K09027]
  Atf6 (101837685): cyclic AMP-dependent transcription factor ATF-6 alpha [K09054]
  Pou2f3 (101825469): POU domain, class 2, transcription factor 3 [K09364]
  Pou2f1 (101833151): POU domain, class 2, transcription factor 1 isoform X2 [K09364]
  Pou2f2 (101844350): POU domain, class 2, transcription factor 2 isoform X1 [K09364]
  Irf7 (101827190): interferon regulatory factor 7 isoform X1 [K09447]
  Hsp90b1 (101844365): endoplasmin [K09487]
  Hspa4 (101822642): heat shock 70kDa protein 4 [K09489]
  Hspa5 (101822689): endoplasmic reticulum chaperone BiP [K09490; EC 5.6.1.10]
  Tlr2 (101838156): toll-like receptor 2 isoform X1 [K10159]
  Tlr4 (101824088): toll-like receptor 4 [K10160]
  Tlr6 (101829709): toll-like receptor 6 isoform X1 [K10169]
  Mib2 (101822778): E3 ubiquitin-protein ligase MIB2 isoform X1 [K10645; EC 2.3.2.27]
  Mib1 (101839351): E3 ubiquitin-protein ligase MIB1 [K10645; EC 2.3.2.27]
  Ero1a (101826848): ERO1-like protein alpha [K10950; EC 1.8.4.-]
  Arhgef1 (101827382): rho guanine nucleotide exchange factor 1 isoform X1 [K12330]
  Ldlr (101828208): low-density lipoprotein receptor isoform X1 [K12473]
  Ccl5 (101832468): C-C motif chemokine 5 [K12499]
  Tank (101832441): TRAF family member-associated NF-kappa-B activator isoform X2 [K12650]
  101843909: apoptosis-associated speck-like protein containing a CARD [K12799]
  Nlrp3 (101824408): NACHT, LRR and PYD domains-containing protein 3 isoform X1 [K12800]
  Nos3 (101838293): nitric oxide synthase, endothelial [K13242; EC 1.14.13.39]
  Apob (101840391): apolipoprotein B-100 [K14462]
  101838866: C-C motif chemokine 12 [K14624]
  101839392: C-C motif chemokine 2 [K14624]
  Nfatc2 (101823473): nuclear factor of activated T-cells, cytoplasmic 2 isoform X2 [K17332]
  Nfatc3 (101823564): nuclear factor of activated T-cells, cytoplasmic 3 isoform X1 [K17333]
  Rock2 (101838535): rho-associated protein kinase 2 isoform X1 [K17388; EC 2.7.11.39]
  Ager (101842404): receptor for advanced glycosylation end products [K19722]
  Vldlr (101842766): very low-density lipoprotein receptor isoform X1 [K20053]
  Cybb (101834491): cytochrome b-245 heavy chain [K21421; EC 1.-.-.-]
  Hspa2 (121139326): heat shock-related 70 kDa protein 2 isoform X1 [K26598]

The pathway described above: Lipid and atherosclerosis - Mesocricetus auratus (golden hamster)
KEGG pathway maua05417
Class: Human Diseases > Cardiovascular disease
